Subunit: RASEF
Organism: Homo sapiens

Predicted complexes listed under this subunit:
- RASEF, RABL2B [hu.MAP, hu.MAP2, hu.MAP3]